Pathway: Viral life cycle - HIV-1 - Corynebacterium ammoniagenes
KEGG pathway camg03250
Organism: Corynebacterium ammoniagenes (Prokaryotes > Bacteria > Actinomycetota > Corynebacterium)
Projected from a reference pathway through KEGG orthologs, so not all of it need apply to this organism.
Class: Genetic Information Processing > Information processing in viruses

Genes
- CAMM_00705: peptidylprolyl isomerase [K03767; EC 5.2.1.8]
